Organism: Tetrasphaera HKS02, genome GCF_009707485.1 (Actinomycetota); 1 of 11 orthologous groups of one pathway present.

- ThiL, Thiamine monophosphate kinase (COG0611; EC 2.7.4.16): GKE56_RS08160 (WP_154684121.1, 321 aa)
  thiamine phosphate + ATP = thiamine diphosphate + ADP
Not found in this genome: ThiC (COG0422), ThiD (COG0351), ThiS (COG2104), ThiE (COG0352), ThiI (COG0301), ThiG (COG2022), ThiH (COG1060), ThiM (COG2145), ThiN (COG1564), ThiR (COG1992)

Pathway or system: Thiamine biosynthesis.
